Glycogen biosynthesis in Klebsiella pneumoniae IS43

Class: Glycan biosynthesis. Proteins placed by automatic annotation (unreviewed entries).

Other members. Genes: glgB (W1DK13)
